Molybdopterin biosynthesis in Pandoraea bronchicola

Class: Cofactor biosynthesis. Proteins placed by automatic annotation (unreviewed entries).

Member: molybdopterin synthase (EC 2.8.1.12). Genes: PBR20603_03530 (A0A5E5BVT3)
  2 [molybdopterin-synthase sulfur-carrier protein]-C-terminal-Gly-aminoethanethioate + cyclic pyranopterin phosphate + H2O = molybdopterin + 2 [molybdopterin-synthase sulfur-carrier protein]-C-terminal Gly-Gly + 2 H(+) [RHEA:26333]
Member: molybdopterin adenylyltransferase (EC 2.7.7.75). Genes: PBR20603_01683 (A0A5E5BTH3)
  molybdopterin + ATP + H(+) = adenylyl-molybdopterin + diphosphate [RHEA:31331]
Member: molybdopterin molybdotransferase (EC 2.10.1.1). Genes: moeA_2 (PBR20603_03285, A0A5E5BV56), PBR20603_03528 (A0A5E5BW68)
  adenylyl-molybdopterin + molybdate = Mo-molybdopterin + AMP + H(+) [RHEA:35047]
Member: GTP 3',8-cyclase (EC 4.1.99.22). Genes: moaA (PBR20603_03282, A0A5E5BWD1)
  GTP + AH2 + S-adenosyl-L-methionine = (8S)-3',8-cyclo-7,8-dihydroguanosine 5'-triphosphate + 5'-deoxyadenosine + L-methionine + A + H(+) [RHEA:49576]
Member: cyclic pyranopterin monophosphate synthase (EC 4.6.1.17). Genes: moaC (PBR20603_02663, A0A5E5BSV0)
  (8S)-3',8-cyclo-7,8-dihydroguanosine 5'-triphosphate = cyclic pyranopterin phosphate + diphosphate [RHEA:49580]
